Pathway: ABC transporters - Eremothecium gossypii
KEGG pathway ago02010
Organism: Eremothecium gossypii (Eukaryotes > Fungi > Ascomycetes > Saccharomycetes)
Genes are placed on KEGG's reference pathway by orthology. The organism may not use every step.
Class: Environmental Information Processing > Membrane transport

[Genes]
* AGOS_ACR022W: ACR022Wp [K05657]
* AGOS_AFR683C: AFR683Cp [K05657]
* AGOS_AFR432W: AFR432Wp [K05658; EC 7.6.2.2]
* AGOS_AGL335W: AGL335Wp [K05662]
* AGOS_AGR047W: AGR047Wp [K05665; EC 7.6.2.3]
* AGOS_AGL346W: AGL346Wp [K05665; EC 7.6.2.3]
* AGOS_ACR128C: ACR128Cp [K15628; EC 7.6.2.4]
* AGOS_AER091W: AER091Wp [K15628; EC 7.6.2.4]
* AGOS_AER190W: AER190Wp [K05681]
* AGOS_AGL142C: AGL142Cp [K08711]
* AGOS_ABR126W: ABR126Wp [K08711]
* AGOS_ABR125C: ABR125Cp [K08712]
* AGOS_AFR326W: AFR326Wp [K08712]
